Organism: Mus musculus (translated from human by orthology)
Modification: phosphorylation

Substrates and sites (the sources may list a subunit or partner of the modifying enzyme):
1. Cdk9: Thr186 [SIGNOR; PMID 18829461]
2. Ikbkb: Ser177 [SIGNOR; PMID 18930133]; Ser181 [SIGNOR; PMID 18930133]

Enzyme: Ppm1b
Protein name: Protein phosphatase 1B